Pathway: Styrene degradation - Halothiobacillus neapolitanus
KEGG pathway hna00643
Organism: Halothiobacillus neapolitanus (Prokaryotes > Bacteria > other Gammaproteobacteria > Halothiobacillus)
The steps and any description are KEGG's general ones. This genome's genes are matched to them by orthology.
Class: Metabolism > Xenobiotics biodegradation and metabolism

Reactions:
Acrylamide => Acrylic acid. Acrylic acid + Ammonia <=> Acrylamide + H2O (R05551, EC 3.5.1.4). Catalysed by amidase: Hneap_1592, Hneap_0862.
2-Phenylacetamide => Phenylacetic acid. 2-Phenylacetamide + H2O <=> Phenylacetic acid + Ammonia (R02540, EC 3.5.1.4). Catalysed by amidase: Hneap_1592, Hneap_0862.
